A KEGG organism pathway
Organism: Erwinia sorbitola (Prokaryotes > Bacteria > Enterobacteria > Erwinia)
Genes are placed on KEGG's reference pathway by orthology. The organism may not use every step.

Reaction sequence 1
1) L-Arginine => N2-Succinyl-L-arginine. Succinyl-CoA + L-Arginine <=> CoA + N2-Succinyl-L-arginine (R00832, EC 2.3.1.109). Catalysed by arginine N-succinyltransferase: astA (GN242_08890).
2) N2-Succinyl-L-arginine => N2-Succinyl-L-ornithine. N2-Succinyl-L-arginine + 2 H2O <=> N2-Succinyl-L-ornithine + CO2 + 2 Ammonia (R04189, EC 3.5.3.23). Catalysed by succinylarginine dihydrolase: astB (GN242_08900).
3) N2-Succinyl-L-ornithine => N-Succinyl-L-glutamate 5-semialdehyde. N2-Succinyl-L-ornithine + 2-Oxoglutarate <=> N-Succinyl-L-glutamate 5-semialdehyde + L-Glutamate (R04217, EC 2.6.1.81). Catalysed by succinylornithine aminotransferase: astC (GN242_08885).
4) N-Succinyl-L-glutamate 5-semialdehyde => N-Succinyl-L-glutamate. N-Succinyl-L-glutamate 5-semialdehyde + NAD+ + H2O <=> N-Succinyl-L-glutamate + NADH + H+ (R05049, EC 1.2.1.71). Catalysed by succinylglutamic semialdehyde dehydrogenase: astD (GN242_08895).
5) N-Succinyl-L-glutamate => L-Glutamate. N-Succinyl-L-glutamate + H2O <=> L-Glutamate + Succinate (R00411, EC 3.5.1.96). Catalysed by succinylglutamate desuccinylase: astE (GN242_08905).

Reaction sequence 2
1) L-Arginine => Agmatine. L-Arginine <=> Agmatine + CO2 (R00566, EC 4.1.1.19). Catalysed by arginine decarboxylase: speA (GN242_03690).
2) Agmatine => Putrescine. Agmatine + H2O <=> Putrescine + Urea (R01157, EC 3.5.3.11). Catalysed by agmatinase: speB (GN242_03695).
3) New starting compound: S-Adenosyl-L-methionine => S-Adenosylmethioninamine. S-Adenosyl-L-methionine + H+ <=> S-Adenosylmethioninamine + CO2 (R00178, EC 4.1.1.50). Catalysed by S-adenosylmethionine decarboxylase: speD (GN242_17385).
4) S-Adenosylmethioninamine + Putrescine => Spermidine. S-Adenosylmethioninamine + Putrescine <=> 5'-Methylthioadenosine + Spermidine (R01920, EC 2.5.1.16). Catalysed by spermidine synthase: speE (GN242_17380).

Reaction sequence 3
1) L-Glutamate => L-Glutamyl 5-phosphate. ATP + L-Glutamate <=> ADP + L-Glutamyl 5-phosphate (R00239, EC 2.7.2.11). Catalysed by glutamate 5-kinase: proB (GN242_16705).
2) L-Glutamyl 5-phosphate => L-Glutamate 5-semialdehyde. L-Glutamate 5-semialdehyde + Orthophosphate + NADP+ <=> L-Glutamyl 5-phosphate + NADPH + H+ (R03313, EC 1.2.1.41). Catalysed by glutamate-5-semialdehyde dehydrogenase: proA (GN242_16700).
3) L-Glutamate 5-semialdehyde <=> (S)-1-Pyrroline-5-carboxylate. L-Glutamate 5-semialdehyde <=> (S)-1-Pyrroline-5-carboxylate + H2O (R03314). Non-enzymatic.
4) (S)-1-Pyrroline-5-carboxylate <=> L-Proline. L-Proline + NADP+ <=> (S)-1-Pyrroline-5-carboxylate + NADPH + H+ (R01251, EC 1.5.1.2). Catalysed by pyrroline-5-carboxylate reductase: proC (GN242_16485).

Reaction sequence 4
1) L-Arginine => L-Ornithine. L-Arginine + H2O <=> L-Ornithine + Urea (R00551, EC 3.5.3.1). Catalysed by arginase: GN242_01030.
2) L-Ornithine => Putrescine. L-Ornithine <=> Putrescine + CO2 (R00670, EC 4.1.1.17). Catalysed by ornithine decarboxylase: speC (GN242_03575).

Reaction sequence 5
1) L-Proline => (S)-1-Pyrroline-5-carboxylate. L-Proline + Quinone <=> (S)-1-Pyrroline-5-carboxylate + Hydroquinone (R01253, EC 1.5.5.2). Catalysed by RHH-type transcriptional regulator, proline utilization regulon repressor / proline dehydrogenase / delta 1-pyrroline-5-carboxylate dehydrogenase: putA (GN242_11780).
2) (S)-1-Pyrroline-5-carboxylate <=> L-Glutamate 5-semialdehyde. L-Glutamate 5-semialdehyde <=> (S)-1-Pyrroline-5-carboxylate + H2O (R03314). Non-enzymatic.
3) L-Glutamate 5-semialdehyde => L-Glutamate. L-Glutamate 5-semialdehyde + NADP+ + H2O <=> L-Glutamate + NADPH + H+ (R13148, EC 1.2.1.88). Catalysed by RHH-type transcriptional regulator, proline utilization regulon repressor / proline dehydrogenase / delta 1-pyrroline-5-carboxylate dehydrogenase: putA.

Reaction sequence 6 (genes listed for only part of it)
1) Putrescine => gamma-L-Glutamylputrescine. ATP + L-Glutamate + Putrescine <=> ADP + Orthophosphate + gamma-L-Glutamylputrescine (R07414, EC 6.3.1.11). Catalysed by gamma-glutamylputrescine synthase: GN242_07305.
2) gamma-L-Glutamylputrescine => gamma-Glutamyl-gamma-aminobutyraldehyde. gamma-L-Glutamylputrescine + H2O + Oxygen <=> gamma-Glutamyl-gamma-aminobutyraldehyde + Ammonia + Hydrogen peroxide (R07415, EC 1.4.3.-). Catalysed by gamma-glutamylputrescine oxidase: GN242_07290.
3) gamma-Glutamyl-gamma-aminobutyraldehyde => 4-(L-gamma-Glutamylamino)butanoate. Reaction R07417 or R07418. No gene is listed for this step.
4) 4-(L-gamma-Glutamylamino)butanoate => 4-Aminobutanoate. 4-(L-gamma-Glutamylamino)butanoate + H2O <=> 4-Aminobutanoate + L-Glutamate (R07419, EC 3.5.1.94). Catalysed by gamma-glutamyl-gamma-aminobutyrate hydrolase: puuD (GN242_07300).

Further reactions
* N4-Acetylaminobutanal => 4-Acetamidobutanoate. N4-Acetylaminobutanal + NAD+ + H2O <=> 4-Acetamidobutanoate + NADH + H+ (R05050, EC 1.2.1.3). Catalysed by aldehyde dehydrogenase (NAD+): GN242_08245.
* (S)-1-Pyrroline-5-carboxylate <=> L-Proline. L-Proline + NAD+ <=> (S)-1-Pyrroline-5-carboxylate + NADH + H+ (R01248, EC 1.5.1.2). Catalysed by pyrroline-5-carboxylate reductase: proC.
* 4-Aminobutyraldehyde => 4-Aminobutanoate. 4-Aminobutyraldehyde + NADP+ + H2O <=> 4-Aminobutanoate + NADPH + H+ (R01986, EC 1.2.1.3). Catalysed by aldehyde dehydrogenase (NAD+): GN242_08245.
* 4-Aminobutyraldehyde => 4-Aminobutanoate. 4-Aminobutyraldehyde + NAD+ + H2O <=> 4-Aminobutanoate + NADH + H+ (R02549, EC 1.2.1.3). Catalysed by aldehyde dehydrogenase (NAD+): GN242_08245.
* Putrescine => N-Acetylputrescine. Acetyl-CoA + Putrescine <=> CoA + N-Acetylputrescine (R01154, EC 2.3.1.57). Catalysed by diamine N-acetyltransferase: speG (GN242_04810).
* Creatinine => N-Methylhydantoin. Creatinine + H2O <=> N-Methylhydantoin + Ammonia (R02922, EC 3.5.4.21). Catalysed by cytosine/creatinine deaminase: codA (GN242_01595).
* N-Methylhydantoin <=> N-Carbamoylsarcosine. ATP + N-Methylhydantoin + 2 H2O <=> ADP + Orthophosphate + N-Carbamoylsarcosine (R03187, EC 3.5.2.14). Catalysed by N-methylhydantoinase A: GN242_08315; N-methylhydantoinase B: GN242_08320.
* L-Glutamate 5-semialdehyde => L-Glutamate. L-Glutamate 5-semialdehyde + NAD+ + H2O <=> L-Glutamate + NADH + H+ (R00245, EC 1.2.1.88). Catalysed by RHH-type transcriptional regulator, proline utilization regulon repressor / proline dehydrogenase / delta 1-pyrroline-5-carboxylate dehydrogenase: putA.
* (S)-1-Pyrroline-5-carboxylate => L-Glutamate. (S)-1-Pyrroline-5-carboxylate + NAD+ + 2 H2O <=> L-Glutamate + NADH + H+ (R00707, EC 1.2.1.88). Catalysed by RHH-type transcriptional regulator, proline utilization regulon repressor / proline dehydrogenase / delta 1-pyrroline-5-carboxylate dehydrogenase: putA.
* L-1-Pyrroline-3-hydroxy-5-carboxylate => Hydroxyproline. Hydroxyproline + NAD+ <=> L-1-Pyrroline-3-hydroxy-5-carboxylate + NADH + H+ (R03291, EC 1.5.1.2). Catalysed by pyrroline-5-carboxylate reductase: proC.
* L-1-Pyrroline-3-hydroxy-5-carboxylate => Hydroxyproline. Hydroxyproline + NADP+ <=> L-1-Pyrroline-3-hydroxy-5-carboxylate + NADPH + H+ (R03293, EC 1.5.1.2). Catalysed by pyrroline-5-carboxylate reductase: proC.
* L-4-Hydroxyglutamate semialdehyde => L-erythro-4-Hydroxyglutamate. L-erythro-4-Hydroxyglutamate + NADH + H+ <=> L-4-Hydroxyglutamate semialdehyde + NAD+ + H2O (R05051, EC 1.2.1.88). Catalysed by RHH-type transcriptional regulator, proline utilization regulon repressor / proline dehydrogenase / delta 1-pyrroline-5-carboxylate dehydrogenase: putA.
* L-erythro-4-Hydroxyglutamate => (4R)-4-Hydroxy-2-oxoglutarate. L-erythro-4-Hydroxyglutamate + 2-Oxoglutarate <=> (4R)-4-Hydroxy-2-oxoglutarate + L-Glutamate (R05052, EC 2.6.1.1). Catalysed by aspartate aminotransferase: GN242_07755; aspartate aminotransferase: GN242_13505.
* L-1-Pyrroline-3-hydroxy-5-carboxylate => L-erythro-4-Hydroxyglutamate. L-1-Pyrroline-3-hydroxy-5-carboxylate + NAD+ + 2 H2O <=> L-erythro-4-Hydroxyglutamate + NADH + H+ (R04444, EC 1.2.1.88). Catalysed by RHH-type transcriptional regulator, proline utilization regulon repressor / proline dehydrogenase / delta 1-pyrroline-5-carboxylate dehydrogenase: putA.
* L-1-Pyrroline-3-hydroxy-5-carboxylate => L-erythro-4-Hydroxyglutamate. L-1-Pyrroline-3-hydroxy-5-carboxylate + NADP+ + 2 H2O <=> L-erythro-4-Hydroxyglutamate + NADPH + H+ (R04445, EC 1.2.1.88). Catalysed by RHH-type transcriptional regulator, proline utilization regulon repressor / proline dehydrogenase / delta 1-pyrroline-5-carboxylate dehydrogenase: putA.

Compounds on the reference map, across all species
Peptide; S-Adenosyl-L-methionine; Pyruvate; L-Glutamate; Glyoxylate; L-Arginine; L-Ornithine; Urea; Putrescine; L-Proline; Agmatine; Sarcosine; p-Coumaroyl-CoA; Creatine; Spermidine; 4-Aminobutanoate; Feruloyl-CoA; 5-Aminopentanoate; N-Carbamoylputrescine; L-Aspartate 4-semialdehyde; Nitric oxide; 4-Aminobutyraldehyde; Guanidinoacetate; Spermine; D-Proline; Creatinine; Homocarnosine; 1,3-Diaminopropane; 4-Guanidinobutanoate; N-Carbamoylsarcosine; 5-Amino-2-oxopentanoic acid; S-Adenosylmethioninamine; Hydroxyproline; L-Glutamate 5-semialdehyde; N-Acetyl-L-glutamate 5-semialdehyde; Nopaline; Phosphocreatine; N-Methylhydantoin; 4-Guanidinobutanal; N-Acetylputrescine; 4-Acetamidobutanoate; 4-Guanidinobutanamide; Phosphoguanidinoacetate; L-Glutamyl 5-phosphate; N2-Succinyl-L-arginine; Norspermidine; N2-Succinyl-L-ornithine; 1-Pyrroline-2-carboxylate; 5-Guanidino-2-oxopentanoate; (S)-1-Pyrroline-5-carboxylate; Octopine; L-1-Pyrroline-3-hydroxy-5-carboxylate; trans-3-Hydroxy-L-proline; N-Succinyl-L-glutamate; N-Succinyl-L-glutamate 5-semialdehyde; N(omega)-Hydroxyarginine; N4-Acetylaminobutanal; L-4-Hydroxyglutamate semialdehyde; L-Arginine phosphate; (4R)-4-Hydroxy-2-oxoglutarate; L-erythro-4-Hydroxyglutamate; Feruloylputrescine; gamma-L-Glutamylputrescine; gamma-Glutamyl-gamma-aminobutyraldehyde; 4-(L-gamma-Glutamylamino)butanoate; Carboxyspermidine; Carboxynorspermidine; p-Coumaroylputrescine; cis-3-Hydroxy-L-proline

The pathway described above: Arginine and proline metabolism - Erwinia sorbitola
KEGG pathway erwi00330
Class: Metabolism > Amino acid metabolism

Modules complete in this genome
* Polyamine biosynthesis, arginine => ornithine => putrescine (M00134)
* Polyamine biosynthesis, arginine => agmatine => putrescine => spermidine (M00133)
* Proline biosynthesis, glutamate => proline (M00015)
* Arginine succinyltransferase pathway, arginine => glutamate (M00879)
* Proline degradation, proline => glutamate (M00970)

Related pathways
* Citrate cycle (TCA cycle); Arginine biosynthesis; Alanine, aspartate and glutamate metabolism; Glycine, serine and threonine metabolism; Cysteine and methionine metabolism; Lysine degradation; beta-Alanine metabolism; D-Amino acid metabolism; Glutathione metabolism; Glyoxylate and dicarboxylate metabolism; Butanoate metabolism; Pantothenate and CoA biosynthesis
